Phosphatidylethanolamine biosynthesis in Reichenbachiella faecimaris

Class: Phospholipid metabolism. Proteins placed by automatic annotation (unreviewed entries).

Sub-pathway: phosphatidylethanolamine from CDP-diacylglycerol
Step 2 of 2: phosphatidylserine decarboxylase (EC 4.1.1.65). Genes: psd (SAMN04488029_1911, A0A1W2GCI2)
  a 1,2-diacyl-sn-glycero-3-phospho-L-serine + H(+) = a 1,2-diacyl-sn-glycero-3-phosphoethanolamine + CO2 [RHEA:20828]
